Organism: Epilithonimonas zeae. Proteins placed by automatic annotation (unreviewed entries).

Sub-pathway: CoA from (R)-pantothenate
Step 1 of 5: pantothenate kinase (EC 2.7.1.33). Genes: coaX (SAMN05444409_2607, A0A1N6IFB2)
  (R)-pantothenate + ATP = (R)-4'-phosphopantothenate + ADP + H(+) [RHEA:16373]
Step 3 of 5: phosphopantothenoylcysteine decarboxylase (EC 4.1.1.36); phosphopantothenate--cysteine ligase (CTP) (EC 6.3.2.5). Genes: coaBC (SAMN05444409_2619, A0A1N6IFR7)
  N-[(R)-4-phosphopantothenoyl]-L-cysteine + H(+) = (R)-4'-phosphopantetheine + CO2 [RHEA:16793]
  (R)-4'-phosphopantothenate + L-cysteine + CTP = N-[(R)-4-phosphopantothenoyl]-L-cysteine + CMP + diphosphate + H(+) [RHEA:19397]
Step 4 of 5: pantetheine-phosphate adenylyltransferase (EC 2.7.7.3). Genes: coaD (SAMN05444409_2406, A0A1N6HDZ1)
  (R)-4'-phosphopantetheine + ATP + H(+) = 3'-dephospho-CoA + diphosphate [RHEA:19801]
Step 5 of 5: dephospho-CoA kinase (EC 2.7.1.24). Genes: coaE (SAMN05444409_0060, A0A1N6DUE4)
  3'-dephospho-CoA + ATP = ADP + CoA + H(+) [RHEA:18245]

Pathway: coenzyme A biosynthesis (cofactor biosynthesis) in Epilithonimonas zeae.
